Organism: Candidatus Liberibacter americanus str. Sao Paulo. Proteins placed by automatic annotation (unreviewed entries).

Sub-pathway: GMP from XMP (L-Gln route)
Step 1 of 1: GMP synthase (glutamine-hydrolyzing) (EC 6.3.5.2). Genes: guaA (lam_042, U6B3D0)
  XMP + L-glutamine + ATP + H2O = GMP + L-glutamate + AMP + diphosphate + 2 H(+) [RHEA:11680]

Pathway: GMP biosynthesis (purine metabolism) in Candidatus Liberibacter americanus str. Sao Paulo.
